Organism: Rattus norvegicus (translated from human by orthology)

Regulation collected from pathway and interaction resources:
Foxp3 regulates transcription of [this gene product] [HTRIdb; PMID 20554955]
Binding partners, no direction known: A0A8I6G409 [HINT, HuRI; PMID 33961781]

Target: Lhx9
Identifier: Q80W90
Protein name: LIM/homeobox protein Lhx9